One subsystem of AGORA2 Pantoea agglomerans 190, a genome-scale metabolic model of Pantoea agglomerans 190, version 2.01: 9 reactions and 19 genes.
Reactions are grouped by the subsystem they have in other AGORA2 strains.

1. Alanine glyoxylate aminotransferase (irreversible), EC 2.6.1.44
   L-alanine + glyoxylate -> Glycine + Pyruvate  (cytoplasm)
   Genes: Pantoea_agglomerans_190__.RAST.CDS.1531 and Pantoea_agglomerans_190__.RAST.CDS.1531
   MetaNetX MNXR574

2. Alanine Racemase, EC 5.1.1.1
   L-alanine <-> D-alanine  (cytoplasm)
   Genes: Pantoea_agglomerans_190__.RAST.CDS.2961
   Rhea 20252; KEGG R00401; MetaNetX MNXR95693

3. D-alanine--D-alanine ligase (EC 6.3.2.4)
   2 D-alanine + ATP -> ADP + D-Alanyl-D-alanine + H+ + phosphate  (cytoplasm)
   MetaNetX MNXR614

4. D-Amino acid dehydrogenase, EC 1.4.99.1
   D-alanine + FAD + H2O -> FADH2 + Ammonium + Pyruvate  (cytoplasm)
   Genes: Pantoea_agglomerans_190__.RAST.CDS.3252 or Pantoea_agglomerans_190__.RAST.CDS.2962
   MetaNetX MNXR82105

5. Argininosuccinate Synthase, EC 6.3.4.5
   L-aspartate + ATP + L-citrulline -> AMP + N(omega)-(L-Arginino)succinate + H+ + Diphosphate  (cytoplasm)
   Genes: Pantoea_agglomerans_190__.RAST.CDS.4535
   Rhea 10935; KEGG R01954; MetaNetX MNXR95949

6. Argininosuccinate Lyase, EC 4.3.2.1
   N(omega)-(L-Arginino)succinate <-> L-arginine + Fumarate  (cytoplasm)
   Genes: Pantoea_agglomerans_190__.RAST.CDS.4534
   Rhea 24023; KEGG R01086; MetaNetX MNXR95948

7. Asparagine Synthase (Glutamine-Hydrolysing), EC 6.3.5.4
   L-aspartate + ATP + L-glutamine + H2O -> AMP + L-asparagine + L-glutamate + H+ + Diphosphate  (cytoplasm)
   Genes: Pantoea_agglomerans_190__.RAST.CDS.1804
   Rhea 12231; KEGG R00578; MetaNetX MNXR96059

8. Aspartate Transaminase, EC 2.6.1.1
   2-Oxoglutarate + L-aspartate <-> L-glutamate + Oxaloacetate  (cytoplasm)
   Genes: Pantoea_agglomerans_190__.RAST.CDS.4508 or Pantoea_agglomerans_190__.RAST.CDS.4693 or Pantoea_agglomerans_190__.RAST.CDS.4865 or Pantoea_agglomerans_190__.RAST.CDS.4026 or Pantoea_agglomerans_190__.RAST.CDS.425 or Pantoea_agglomerans_190__.RAST.CDS.1772 or Pantoea_agglomerans_190__.RAST.CDS.3519 or Pantoea_agglomerans_190__.RAST.CDS.2038 or Pantoea_agglomerans_190__.RAST.CDS.2768 or Pantoea_agglomerans_190__.RAST.CDS.4503 or Pantoea_agglomerans_190__.RAST.CDS.4027
   Rhea 21827; KEGG R00355; MetaNetX MNXR96079

9. L-aspartase, EC 4.3.1.1
   L-aspartate -> Fumarate + Ammonium  (cytoplasm)
   Genes: Pantoea_agglomerans_190__.RAST.CDS.1104
   Rhea 16604; KEGG R00490; MetaNetX MNXR96099

Subsystem: Alanine and aspartate metabolism